Peptidoglycan biosynthesis - Lactiplantibacillus brownii
KEGG pathway lbs00550
Organism: Lactiplantibacillus brownii (Prokaryotes > Bacteria > Bacilli > Lactiplantibacillus)
The steps and any description are KEGG's general ones. This genome's genes are matched to them by orthology.
Only part of this genome's gene assignments is listed here.
Class: Metabolism > Glycan biosynthesis and metabolism

Peptidoglycan is a macromolecule made of long aminosugar strands cross-linked by short peptides. It forms the cell wall in bacteria surrounding the cytoplasmic membrane. The glycan strands are typically comprised of repeating N-acetylglucosamine (GlcNAc) and N-acetylmuramic acid (MurNAc) disaccharides. Each MurNAc is linked to a peptide of three to five amino acid residues. Disaccharide subunits are first assembled on the cytoplasmic side of the bacterial membrane on a polyisoprenoid anchor (lipid I and II). Polymerization of disaccharide subunits by transglycosylases and cross-linking of glycan strands by transpeptidases occur on the other side of the membrane. Bacterial cell wall biosynthesis inhibitors form a major class of antibiotics.

Reactions
  UDP-N-acetyl-alpha-D-glucosamine => UDP-N-acetyl-3-(1-carboxyvinyl)-D-glucosamine. Phosphoenolpyruvate + UDP-N-acetyl-alpha-D-glucosamine <=> UDP-N-acetyl-3-(1-carboxyvinyl)-D-glucosamine + Orthophosphate (R00660, EC 2.5.1.7). Catalysed by UDP-N-acetylglucosamine 1-carboxyvinyltransferase: murA2 (MH1LPH_03990), murA1 (MH1LPH_18790).
  UDP-N-acetyl-3-(1-carboxyvinyl)-D-glucosamine => UDP-N-acetylmuramate. UDP-N-acetylmuramate + NAD+ <=> UDP-N-acetyl-3-(1-carboxyvinyl)-D-glucosamine + NADH + H+ (R03191, EC 1.3.1.98). Catalysed by UDP-N-acetylmuramate dehydrogenase: murB (MH1LPH_06310).
  UDP-N-acetylmuramate => UDP-N-acetylmuramoyl-L-alanine. ATP + UDP-N-acetylmuramate + L-Alanine <=> ADP + Orthophosphate + UDP-N-acetylmuramoyl-L-alanine (R03193, EC 6.3.2.8). Catalysed by UDP-N-acetylmuramate--alanine ligase: murC (MH1LPH_11770).
  UDP-N-acetylmuramoyl-L-alanine => UDP-N-acetylmuramoyl-L-alanyl-D-glutamate. ATP + UDP-N-acetylmuramoyl-L-alanine + D-Glutamate <=> ADP + Orthophosphate + UDP-N-acetylmuramoyl-L-alanyl-D-glutamate (R02783, EC 6.3.2.9). Catalysed by UDP-N-acetylmuramoylalanine--D-glutamate ligase: murD (MH1LPH_16310).
  UDP-N-acetylmuramoyl-L-alanyl-gamma-D-glutamyl-L-lysine + D-Alanyl-D-alanine => UDPMurNAc(oyl-L-Ala-D-gamma-Glu-L-Lys-D-Ala-D-Ala). ATP + UDP-N-acetylmuramoyl-L-alanyl-gamma-D-glutamyl-L-lysine + D-Alanyl-D-alanine <=> ADP + Orthophosphate + UDPMurNAc(oyl-L-Ala-D-gamma-Glu-L-Lys-D-Ala-D-Ala) (R04573, EC 6.3.2.10). Catalysed by UDP-N-acetylmuramoyl-tripeptide--D-alanyl-D-alanine ligase: murF (MH1LPH_04070).
  UDPMurNAc(oyl-L-Ala-D-gamma-Glu-L-Lys-D-Ala-D-Ala) + di-trans,poly-cis-Undecaprenyl phosphate => MurAc(oyl-L-Ala-D-gamma-Glu-L-Lys-D-Ala-D-Ala)-diphospho-undecaprenol. UDPMurNAc(oyl-L-Ala-D-gamma-Glu-L-Lys-D-Ala-D-Ala) + di-trans,poly-cis-Undecaprenyl phosphate <=> UMP + MurAc(oyl-L-Ala-D-gamma-Glu-L-Lys-D-Ala-D-Ala)-diphospho-undecaprenol (R05629, EC 2.7.8.13). Catalysed by phospho-N-acetylmuramoyl-pentapeptide-transferase: mraY (MH1LPH_16320).
  MurAc(oyl-L-Ala-D-gamma-Glu-L-Lys-D-Ala-D-Ala)-diphospho-undecaprenol => Undecaprenyl-diphospho-N-acetylmuramoyl-(N-acetylglucosamine)-L-alanyl-gamma-D-glutamyl-L-lysyl-D-alanyl-D-alanine. MurAc(oyl-L-Ala-D-gamma-Glu-L-Lys-D-Ala-D-Ala)-diphospho-undecaprenol + UDP-N-acetyl-alpha-D-glucosamine <=> Undecaprenyl-diphospho-N-acetylmuramoyl-(N-acetylglucosamine)-L-alanyl-gamma-D-glutamyl-L-lysyl-D-alanyl-D-alanine + UDP (R05662, EC 2.4.1.227). Catalysed by UDP-N-acetylglucosamine--N-acetylmuramyl-(pentapeptide) pyrophosphoryl-undecaprenol N-acetylglucosamine transferase: murG (MH1LPH_16300).
  Undecaprenyl-diphospho-N-acetylmuramoyl-(N-acetylglucosamine)-L-alanyl-gamma-D-glutamyl-L-lysyl-D-alanyl-D-alanine => Undecaprenyl-diphospho-N-acetylmuramoyl-(N-acetylglucosamine)-L-alanyl-D-isoglutaminyl-L-lysyl-D-alanyl-D-alanine. ATP + Undecaprenyl-diphospho-N-acetylmuramoyl-(N-acetylglucosamine)-L-alanyl-gamma-D-glutamyl-L-lysyl-D-alanyl-D-alanine + Ammonia <=> ADP + Orthophosphate + Undecaprenyl-diphospho-N-acetylmuramoyl-(N-acetylglucosamine)-L-alanyl-D-isoglutaminyl-L-lysyl-D-alanyl-D-alanine (R05030, EC 6.3.5.13). Catalysed by lipid II isoglutaminyl synthase (glutamine-hydrolysing): MH1LPH_18980.
  UDP-N-acetylmuramoyl-L-alanyl-D-glutamate => UDP-N-acetylmuramoyl-L-alanyl-gamma-D-glutamyl-meso-2,6-diaminopimelate. ATP + UDP-N-acetylmuramoyl-L-alanyl-D-glutamate + meso-2,6-Diaminoheptanedioate <=> ADP + Orthophosphate + UDP-N-acetylmuramoyl-L-alanyl-gamma-D-glutamyl-meso-2,6-diaminopimelate (R02788, EC 6.3.2.13). Catalysed by UDP-N-acetylmuramoyl-L-alanyl-D-glutamate--2,6-diaminopimelate ligase: murE (MH1LPH_07900).
  UDP-N-acetylmuramoyl-L-alanyl-gamma-D-glutamyl-meso-2,6-diaminopimelate + D-Alanyl-D-alanine => UDP-N-acetylmuramoyl-L-alanyl-D-glutamyl-6-carboxy-L-lysyl-D-alanyl-D-alanine. ATP + UDP-N-acetylmuramoyl-L-alanyl-gamma-D-glutamyl-meso-2,6-diaminopimelate + D-Alanyl-D-alanine <=> ADP + Orthophosphate + UDP-N-acetylmuramoyl-L-alanyl-D-glutamyl-6-carboxy-L-lysyl-D-alanyl-D-alanine (R04617, EC 6.3.2.10). Catalysed by UDP-N-acetylmuramoyl-tripeptide--D-alanyl-D-alanine ligase: murF.
  UDP-N-acetylmuramoyl-L-alanyl-D-glutamyl-6-carboxy-L-lysyl-D-alanyl-D-alanine + di-trans,poly-cis-Undecaprenyl phosphate => Undecaprenyl-diphospho-N-acetylmuramoyl-L-alanyl-D-glutamyl-meso-2,6-diaminopimeloyl-D-alanyl-D-alanine. UDP-N-acetylmuramoyl-L-alanyl-D-glutamyl-6-carboxy-L-lysyl-D-alanyl-D-alanine + di-trans,poly-cis-Undecaprenyl phosphate <=> UMP + Undecaprenyl-diphospho-N-acetylmuramoyl-L-alanyl-D-glutamyl-meso-2,6-diaminopimeloyl-D-alanyl-D-alanine (R05630, EC 2.7.8.13). Catalysed by phospho-N-acetylmuramoyl-pentapeptide-transferase: mraY.
  Undecaprenyl-diphospho-N-acetylmuramoyl-L-alanyl-D-glutamyl-meso-2,6-diaminopimeloyl-D-alanyl-D-alanine => Undecaprenyl-diphospho-N-acetylmuramoyl-(N-acetylglucosamine)-L-alanyl-D-glutamyl-meso-2,6-diaminopimeloyl-D-alanyl-D-alanine. Undecaprenyl-diphospho-N-acetylmuramoyl-L-alanyl-D-glutamyl-meso-2,6-diaminopimeloyl-D-alanyl-D-alanine + UDP-N-acetyl-alpha-D-glucosamine <=> Undecaprenyl-diphospho-N-acetylmuramoyl-(N-acetylglucosamine)-L-alanyl-D-glutamyl-meso-2,6-diaminopimeloyl-D-alanyl-D-alanine + UDP (R05032, EC 2.4.1.227). Catalysed by UDP-N-acetylglucosamine--N-acetylmuramyl-(pentapeptide) pyrophosphoryl-undecaprenol N-acetylglucosamine transferase: murG.
  UDP-N-acetyl-3-(1-carboxyvinyl)-D-glucosamine => UDP-N-acetylmuramate. UDP-N-acetylmuramate + NADP+ <=> UDP-N-acetyl-3-(1-carboxyvinyl)-D-glucosamine + NADPH + H+ (R03192, EC 1.3.1.98). Catalysed by UDP-N-acetylmuramate dehydrogenase: murB.
  D-Alanine <=> D-Alanyl-D-alanine. ATP + 2 D-Alanine <=> ADP + Orthophosphate + D-Alanyl-D-alanine (R01150, EC 6.3.2.4). Catalysed by D-alanine-D-alanine ligase: ddl (MH1LPH_18660).
  di-trans,poly-cis-Undecaprenol => di-trans,poly-cis-Undecaprenyl phosphate. ATP + di-trans,poly-cis-Undecaprenol <=> ADP + di-trans,poly-cis-Undecaprenyl phosphate (R05626, EC 2.7.1.66). Catalysed by undecaprenol kinase: dgk (MH1LPH_14650).
  trans,trans-Farnesyl diphosphate => di-trans,poly-cis-Undecaprenyl diphosphate. trans,trans-Farnesyl diphosphate + 8 Isopentenyl diphosphate <=> di-trans,poly-cis-Undecaprenyl diphosphate + 8 Diphosphate (R06447, EC 2.5.1.31). Catalysed by undecaprenyl diphosphate synthase: uppS (MH1LPH_15180).
  di-trans,poly-cis-Undecaprenyl diphosphate => di-trans,poly-cis-Undecaprenyl phosphate. di-trans,poly-cis-Undecaprenyl diphosphate + H2O <=> di-trans,poly-cis-Undecaprenyl phosphate + Orthophosphate (R05627, EC 3.6.1.27). Catalysed by undecaprenyl-diphosphatase: uppP (MH1LPH_26820).

Other genes on the map
  ftsW (MH1LPH_15860): peptidoglycan glycosyltransferase [K03588; EC 2.4.99.28]
  pbp1A (MH1LPH_13250): penicillin-binding protein 1A [K05366; EC 2.4.99.28, 3.4.16.4]
  rodA2 (MH1LPH_18740): peptidoglycan glycosyltransferase [K05837; EC 2.4.99.28]
  dacA2 (MH1LPH_10100): serine-type D-Ala-D-Ala carboxypeptidase (penicillin-binding protein 5/6) [K07258; EC 3.4.16.4]
  dacA1 (MH1LPH_25100): serine-type D-Ala-D-Ala carboxypeptidase (penicillin-binding protein 5/6) [K07258; EC 3.4.16.4]
  dacB (MH1LPH_08170): zinc D-Ala-D-Ala carboxypeptidase [K07260; EC 3.4.17.14]
  pbp2B (MH1LPH_16330): penicillin-binding protein 2B [K08724]
  pbp2x (MH1LPH_12230): penicillin-binding protein A [K21465]
